A KEGG organism pathway
Organism: Taeniopygia guttata (zebra finch) (Eukaryotes > Animals > Birds > Passeriformes)
Derived from the reference map by orthology, which does not show that the pathway is active here.

[Interactions and regulation (reference wiring, genes placed by orthology)]
- The complex of EEA1 + RAB5A/RAB5B/RAB5C binds PIK3C3.
- The complex of DYNC1H1 group (DYNC1H1, DYNC2H1, DYNC1I1, DYNC1I2, DYNC1LI2, DYNC1LI1) + RAB7A/RAB7B + RILP binds the complex of TUBAL3 group (TUBAL3, TUBA8, TUBA1B, TUBA1A, 100218848 [TUBA], 100223131 [TUBA], 100229371 [TUBA], 115490530 [TUBA]) + TUBB4B group (TUBB4B, TUBB6, TUBB1, TUBB, TUBB3, 100190505 [TUBB]).
- TUBAL3 group binds TUBB4B group.

[Genes]
- TUBB4B (100101449): tubulin beta-4B chain [K07375]
- ATP6V1E1 (100190066): V-type proton ATPase subunit E 1 [K02150]
- ATP6V0E1 (100190114): V-type proton ATPase subunit e 1 [K02153]
- SEC61B (100190240): protein transport protein Sec61 subunit beta [K09481]
- CALR (100190479): calreticulin [K08057]
- 100190505: putative tubulin beta chain variant 1 [K07375]
- ATP6V0E2 (100190507): V-type H+-transporting ATPase subunit e [K02153]
- ATP6V1F (100190522): V-type proton ATPase subunit F [K02151]
- ATP6V0B (100190528): V-type proton ATPase 21 kDa proteolipid subunit [K03661]
- ATP6V1G1 (100190539): V-type proton ATPase subunit G 1 [K02152]
- DYNC1I1 (100190676): cytoplasmic dynein 1 intermediate chain 1 isoform X1 [K10415]
- RAB5C (100190713): ras-related protein Rab-5C [K07889]
- TLR4 (100216357): toll-like receptor 4 precursor [K10160]
- THBS3 (100217632): thrombospondin-3 isoform X1 [K04659]
- ATP6V0A2 (100218036): V-type proton ATPase 116 kDa subunit a [K02154]
- LAMP2 (100218047): lysosome-associated membrane glycoprotein 2 isoform X1 [K06528]
- ATP6V1D (100218128): V-type proton ATPase subunit D [K02149]
- ATP6V1C1 (100218219): V-type proton ATPase subunit C 1 [K02148]
- COMP (100218446): cartilage oligomeric matrix protein isoform X4 [K04659]
- 100218848: tubulin alpha-5 chain [K07374]
- MRC7 (100219050): macrophage mannose receptor 1 isoform X1 [K06560]
- TFRC (100219280): transferrin receptor protein 1 isoform X1 [K06503]
- TLR2 (100219691): toll-like receptor 2 isoform X2 [K10159]
- LAMP1 (100219894): lysosome-associated membrane glycoprotein 1 [K06528]
- ATP6V1B2 (100219912): V-type proton ATPase subunit B, brain isoform [K02147]
- ATP6V1H (100220186): V-type proton ATPase subunit H [K02144]
- RILP (100220395): rab-interacting lysosomal protein isoform X1 [K13883]
- DYNC1LI2 (100220587): cytoplasmic dynein 1 light intermediate chain 2 [K10416]
- SEC22B (100220898): vesicle-trafficking protein SEC22b [K08517]
- SEC61G (100220928): protein transport protein Sec61 subunit gamma isoform X2 [K07342]
- RAC1 (100221287): ras-related C3 botulinum toxin substrate 1 isoform X1 [K04392]
- THBS2 (100221289): thrombospondin-2 isoform X2 [K04659]
- PIK3C3 (100221298): phosphatidylinositol 3-kinase catalytic subunit type 3 [K00914; EC 2.7.1.137]
- ITGA2 (100221336): integrin alpha-2 isoform X2 [K06481]
- CANX (100221388): calnexin [K08054]
- ATP6V0A4 (100221499): V-type proton ATPase 116 kDa subunit a [K02154]
- ATP6V0C (100221539): V-type proton ATPase 16 kDa proteolipid subunit [K02155]
- DYNC1LI1 (100221637): cytoplasmic dynein 1 light intermediate chain 1 [K10416]
- CD36 (100221639): platelet glycoprotein 4 [K06259]
- ATP6V0D2 (100222039): V-type proton ATPase subunit d 2 [K02146]
- ITGB5 (100222654): integrin beta-5 [K06588]
- SCARB1 (100222818): scavenger receptor class B member 1 isoform X1 [K13885]
- C3 (100222821): complement C3 isoform X1 [K03990]
- 100222908: macrophage mannose receptor 1 isoform X1 [K06560]
- CTSS (100223082): cathepsin S isoform X2 [K01368; EC 3.4.22.27]
- 100223131: tubulin alpha-8 chain [K07374]
- THBS4 (100223523): thrombospondin-4 isoform X1 [K04659]
- STX12 (100223777): syntaxin-12 [K13813]
- NCF2 (100223851): neutrophil cytosol factor 2 isoform X1 [K08010]
- COLEC11 (100223991): collectin-11 isoform X2 [K10066]
- NCF4 (100224388): neutrophil cytosol factor 4 isoform X2 [K08012]
- TUBAL3 (100224687): tubulin alpha chain-like 3 [K07374]
- STX18 (100224720): syntaxin-18 [K08492]
- C1R (100224962): complement C1r subcomponent [K01330; EC 3.4.21.41]
- M6PR (100225036): cation-dependent mannose-6-phosphate receptor [K10089]
- ATP6AP1 (100225098): V-type proton ATPase subunit S1 isoform X1 [K03662]
- 100225145: class II histocompatibility antigen, B-L beta chain-like isoform X1 [K06752]
- CYBB (100225149): cytochrome b-245 heavy chain [K21421; EC 1.-.-.-]
- 100225774: macrophage mannose receptor 1 [K06560]
- COLEC12 (100225978): collectin-12 [K10062]
- 100226165: cathepsin L1-like isoform X1 [K01365; EC 3.4.22.15]
- EEA1 (100226301): early endosome antigen 1 isoform X1 [K12478]
- ITGB3 (100226539): integrin beta-3 [K06493]
- 100226645: toll-like receptor 1 [K10169]
- VAMP3 (100227418): vesicle-associated membrane protein 3 [K13505]
- DYNC1I2 (100227509): cytoplasmic dynein 1 intermediate chain 2 isoform X1 [K10415]
- MRC2 (100227522): C-type mannose receptor 2 [K06560]
- STX7 (100227604): syntaxin-7 isoform X1 [K08488]
- ATP6V0D1 (100227657): V-type proton ATPase subunit d 1 [K02146]
- TUBB6 (100227859): tubulin beta-6 chain isoform X1 [K07375]
- TUBA8 (100227941): tubulin alpha-8 chain [K07374]
- SFTPA (100227997): pulmonary surfactant-associated protein A isoform X1 [K10067]
- 100228653: macrophage mannose receptor 1 isoform X1 [K06560]
- ITGAV (100228982): integrin alpha-V [K06487]
- ITGB2 (100229042): integrin beta-2 [K06464]
- DYNC2H1 (100229193): cytoplasmic dynein 2 heavy chain 1 isoform X1 [K10414]
- ATP6V0A1 (100229310): V-type proton ATPase 116 kDa subunit a isoform X6 [K02154]
- ATP6V1A (100229321): V-type proton ATPase catalytic subunit A [K02145; EC 7.1.2.2]
- PLA2R1 (100229329): integrin beta-6 isoform X1 [K06560]
- PIKFYVE (100229363): 1-phosphatidylinositol 3-phosphate 5-kinase isoform X1 [K00921; EC 2.7.1.150]
- 100229371: tubulin alpha-3 chain [K07374]
- 100229447: pulmonary surfactant-associated protein A [K10067]
- TUBA1B (100229710): tubulin alpha-1B chain [K07374]
- RAB5A (100230163): ras-related protein Rab-5A [K07887]
- CYBA (100230391): cytochrome b-245 light chain [K08009]
- DYNC1H1 (100230595): cytoplasmic dynein 1 heavy chain 1 [K10413]
- SEC61A2 (100230635): protein transport protein Sec61 subunit alpha isoform X1 [K10956]
- THBS1 (100230636): thrombospondin-1 [K16857]
- HGS (100230661): hepatocyte growth factor-regulated tyrosine kinase substrate isoform X1 [K12182]
- ITGB1 (100230947): integrin beta-1 isoform X4 [K05719]
- RAB7B (100231361): ras-related protein Rab-7b isoform X2 [K07898]
- NOS1 (100231414): nitric oxide synthase, brain [K13240; EC 1.14.13.39]
- 100231469: class I histocompatibility antigen, F10 alpha chain isoform X3 [K06751]
- 100231534: macrophage mannose receptor 1 [K06560]
- ATP6V1G3 (100231544): V-type proton ATPase subunit G 3 [K02152]
- TCIRG1 (100231607): V-type proton ATPase 116 kDa subunit a isoform X1 [K02154]
- TUBB1 (100231628): tubulin beta-1 chain isoform X1 [K07375]
- RAB7A (100231734): ras-related protein Rab-7a [K07897; EC 3.6.5.2]
- CTSL (100232421): cathepsin L1 [K01365; EC 3.4.22.15]
- SEC61A1 (100232642): protein transport protein Sec61 subunit alpha [K10956]
- ATP6V1C2 (100232700): V-type proton ATPase subunit C 2 isoform X2 [K02148]
- NCF1 (101234037): neutrophil cytosol factor 1 [K08011]
- MARCO (105760000): macrophage receptor MARCO isoform X1 [K13884]
- 115490530: tubulin alpha-1C chain [K07374]
- TUBA1A (115491411): tubulin alpha-1A chain [K07374]
- RAB5B (115491460): ras-related protein Rab-5B [K07888]
- ITGA5 (115491489): integrin alpha-5-like [K06484]
- 115492234: HLA class II histocompatibility antigen, DM beta chain-like [K06752]
- 115492664: antigen peptide transporter 2 [K05654; EC 7.4.2.14]
- TUBB (115493080): tubulin beta chain [K07375]
- 115493243: class II histocompatibility antigen, B-L beta chain-like [K06752]
- 115493246: class II histocompatibility antigen, B-L beta chain-like [K06752]
- 115493254: class II histocompatibility antigen, B-L beta chain-like [K06752]
- 115493267: class II histocompatibility antigen, B-L beta chain-like [K06752]
- 115493268: class II histocompatibility antigen, B-L beta chain-like isoform X1 [K06752]
- 115493286: class II histocompatibility antigen, B-L beta chain-like [K06752]
- ATP6V1B1 (115494843): V-type proton ATPase subunit B, kidney isoform [K02147]
- 115496608: actin, cytoplasmic type 5 [K05692]
- TUBB3 (115496848): tubulin beta-3 chain [K07375]
- ACTG1 (115497627): actin, cytoplasmic 2 [K05692]
- 115498404: V-type H+-transporting ATPase subunit A [K02145; EC 7.1.2.2]
- 116807070: LOW QUALITY PROTEIN: Ig heavy chain Mem5-like [K06856]
- 116807264: nitric-oxide synthase, brain [K13240; EC 1.14.13.39]
- 116807535: class II histocompatibility antigen, B-L beta chain-like [K06752]
- 116807540: class II histocompatibility antigen, B-L beta chain-like [K06752]
- 116809116: myeloperoxidase [K10789; EC 1.11.2.2]
- 116809130: myeloperoxidase-like [K10789; EC 1.11.2.2]
- ACTB (751978): actin, cytoplasmic 1 [K05692]

[Compounds on the reference map, across all species]
1-Phosphatidyl-1D-myo-inositol 3-phosphate

This pathway is Phagosome - Taeniopygia guttata (zebra finch).
KEGG pathway tgu04145
Class: Cellular Processes > Transport and catabolism

Phagocytosis is the process of taking in relatively large particles by a cell, and is a central mechanism in the tissue remodeling, inflammation, and defense against infectious agents. A phagosome is formed when the specific receptors on the phagocyte surface recognize ligands on the particle surface. After formation, nascent phagosomes progressively acquire digestive characteristics. This maturation of phagosomes involves regulated interaction with the other membrane organelles, including recycling endosomes, late endosomes and lysosomes. The fusion of phagosomes and lysosomes releases toxic products that kill most bacteria and degrade them into fragments. However, some bacteria have strategies to escape the bactericidal mechanisms associated with phagocytosis and survive within host phagocytes.

[Related pathways]
- Lysosome; Endocytosis; Toll-like receptor signaling pathway
